MapMan bin: Secondary metabolism > phenolics > flavonoid biosynthesis > flavones > type-I flavone synthase
Species: Actinidia chinensis
Database: MapMan bin assignment (PLAZA 5.0)
Identifier: 9.2.2.4.1
Parent bin: Secondary metabolism > phenolics > flavonoid biosynthesis > flavones

Genes assigned to this bin (2):
- Actinidia18682
- Actinidia28285
